Organism: Zhaonella formicivorans K32, genome GCF_004353525.1 (Clostridia); 3 of 4 orthologous groups of one pathway present.

- SerA, Phosphoglycerate dehydrogenase (COG0111; EC 1.1.1.95): EYS13_RS00105 (WP_227764774.1, 526 aa)
- SerB, Phosphoserine phosphatase (COG0560; EC 3.1.3.3): EYS13_RS15820 (WP_227764615.1, 361 aa)
- GlyA, Glycine/serine hydroxymethyltransferase (COG0112; EC 2.1.2.1): EYS13_RS00160 (WP_227764795.1, 408 aa), EYS13_RS00405 (WP_227764880.1, 413 aa)
Not found in this genome: SerC (COG1932)

Pathway or system: Serine biosynthesis.
